hypusine biosynthesis

Organism: Dioscorea rotundata
Source: DrotundataCyc enzyme list, placed on PMN pathways by enzyme name (computationally predicted pathway/genome database)

Identifier: PWY-5905
Pathway class: Modification of Amino Acid Within Proteins
Evidence in the reference record: computational

Summary (from the reference record of this pathway):
The eucaryotic translation initiation factor 5A (elF-5A) present in all eucaryotic cells undergo post translational modification to become activate, which then participates in the initiation of protein synthesis. The elF-5A modification involves the addition of a butylamine residue derived from spermidine to a highly conserved lysine in the elF-5A [PMID 11278418]. This results in the formation of an unusual amino acid called hypusine and yields the activated elF-5A. The biosynthesis of hypusine occurs exclusively in this protein by two enzymatic steps, the first being deoxyhypusine synthase and the second being deoxyhypusine hydroxylase [PMID 10542236]. The biosynthesis of hypusine involves two enzymatic steps, the first of these enzymes have been isolated and characterized from several plants and homologue's for the second have been identified in Arabidopsis and Oryza genome sequence, though their isolation has not been done yet. In tomato, the finding that there is an increase in the abundance of DHS mRNA as well as elf5A mRNA senescing flowers and fruits as well as environmentally stressed leaves indicates that this enzyme plays a role in programmed cell death [PMID 11278418]. The antisense suppression of deoxyhypusine synthase in tomato dealys fruit softening and alters growth and development [PMID 15951486]. The biosynthesis of hypusine is found in eukaryotes and the DHS and DOHH enzymes are highly conserved indicating that the fundamental cellular function of elF5A is maintained in mammalian cell proliferation. The strict substrate specificity for hypusine modification provides a window for drug targeting of the enzymes involved in biosynthesis particularly in aberrant cell proliferation [PMID 17476569].

Steps:
1. spermidine + NAD+ => (E)-(4-aminobutylidene)(3-aminopropyl)amine + NADH + H+ (RXN-13414)
   enzyme: deoxyhypusine synthase, encoded by DRNTG_25260
2. (E)-(4-aminobutylidene)(3-aminopropyl)amine + a [deoxyhypusine synthase]-L-lysine => a [deoxyhypusine synthase]-N-(4-aminobutylidene)-lysine + propane-1,3-diamine (RXN-13415)
   enzyme: deoxyhypusine synthase, encoded by DRNTG_25260
3. a [deoxyhypusine synthase]-N-(4-aminobutylidene)-lysine + an [eIF5A-precursor]-lysine => an [eIF5A-precursor]-N-(4-aminobutylidene)-lysine + a [deoxyhypusine synthase]-L-lysine + H+ (RXN-13416)
   enzyme: deoxyhypusine synthase, encoded by DRNTG_25260
4. an [eIF5A-precursor]-N-(4-aminobutylidene)-lysine + NADH + H+ => an [eIF5A-precursor]-deoxyhypusine + NAD+ (RXN-13417)
   enzyme: deoxyhypusine synthase, encoded by DRNTG_25260
5. an [eIF5A-precursor]-deoxyhypusine + dioxygen + a reduced two electron carrier => an [eIF5A]-hypusine + H2O + an oxidized electron carrier (EC 1.14.99.29; DEOXYHYPUSINE-MONOOXYGENASE-RXN)
   enzyme: deoxyhypusine hydroxylase, encoded by DRNTG_28915

Genes (2): DRNTG_25260, DRNTG_28915
